AGORA2 Microbacterium paraoxydans 77MFTsu3 2: Cholesterol metabolism
Organism: Microbacterium paraoxydans 77MFTsu3 2
3 reactions and 2 genes.
Reactions are grouped by the subsystem they have in other AGORA2 strains.

reaction | equation | compartment | EC | gene rule | PMID
Dimethylallyltranstransferase | Dimethylallyl diphosphate + Isopentenyl diphosphate -> Geranyl diphosphate + Diphosphate | cytoplasm | 2.5.1.1 | g.29982.CDS.1590 and unknown genes | -
Geranyltranstransferase | Geranyl diphosphate + Isopentenyl diphosphate -> Farnesyl diphosphate + Diphosphate | cytoplasm | 2.5.1.10 | g.29982.CDS.1590 and unknown genes | -
Farnesyltranstransferase | Farnesyl diphosphate + Isopentenyl diphosphate -> 2-trans,6-trans,10-trans-geranylgeranyl diphosphate(3-) + Diphosphate | cytoplasm | 2.5.1.29 | g.29982.CDS.2031 | -